Cell cycle organisation > DNA replication > preinitiation > origin recognition complex > component ORC4
Micromonas commoda, MapMan bin assignment (PLAZA 5.0)

Identifier: 13.2.1.1.4
Parent bin: Cell cycle organisation > DNA replication > preinitiation > origin recognition complex

Genes assigned to this bin (1):
- MCO02G007
